Disorders in ketolysis
Bos taurus pathway, WikiPathways WP5195
This pathway was inferred from Homo sapiens pathway WP5195.gpml (WP5195_r141354) with a 100.0% conversion rate.
Classified as: succinyl-CoA:3-oxoacid transferase deficiency pathway; ketone bodies degradation pathway; classic metabolic pathway; beta-ketothiolase deficiency; cholesterol biosynthetic pathway

The disorders of Ketolysis pathway described the molecular mechanism utilized under starvation or fasting conditions. 
This pathway was inspired by Chapter 23 of the book of Blau, edition 4 (ISBN 3642403360 (978-3642403361)), Figure 23.3. 
For the ketone body pathway see: WP5175

How the pathway is wired:
- Acetoacetate [mitochondrial matrix] <=> Acetoacetyl-CoA [mitochondrial matrix] (also taking part, side not shown in the drawing: Succinate [mitochondrial matrix], Succinyl-CoA [mitochondrial matrix]; catalysed by OXCT1 [mitochondrial matrix]; linked disease: Succinyl-CoA:3-oxoacid CoA transferase deficiency; Rhea 25483; PMID 9380443)
- Acetoacetate [mitochondrial matrix] <=> 3-hydroxybutyric acid [mitochondrial matrix] (catalysed by BDH1 [mitochondrial matrix]; Rhea 20524)
- Acetoacetyl-CoA [mitochondrial matrix] + HSCoA [mitochondrial matrix] <=> Acetyl-CoA [mitochondrial matrix] (catalysed by ACAT1 [mitochondrial matrix]; linked disease: Methylacetoacetyl-CoA thiolase deficiency; Rhea 21039)
- Acetyl-CoA [mitochondrial matrix] is converted to Acetoacetyl-CoA [mitochondrial matrix] (catalysed by ACAT2 [mitochondrial matrix]; linked disease: Cytosolic acetoacetyl-CoA thiolase deficiency; Rhea 21037)
- Acetoacetyl-CoA [mitochondrial matrix] + Acetyl-CoA [mitochondrial matrix] is converted to HMG-CoA [mitochondrial matrix] (catalysed by HMGCS1 [mitochondrial matrix]; Rhea 24406)
- HMG-CoA [mitochondrial matrix] leads to [Cholesterol synthesis] (dashed line)
- HMG-CoA [mitochondrial matrix] leads to [Cholesterol synthesis disorders] (dashed line)

Members (5): ACAT1, HMGCS1, BDH1, OXCT1, ACAT2

Compounds: HSCoA (CHEBI:15346), Succinyl-CoA (CHEBI:15380), Succinate (CHEBI:30031), Acetyl-CoA (HMDB0001206), HMG-CoA (CHEBI:15467), Acetoacetate (CHEBI:13705), 3-hydroxybutyric acid (ChEBI 20067), Acetoacetyl-CoA (HMDB0001484)

Linked pathways: Cholesterol synthesis; Cholesterol synthesis disorders
Diagram labels: Cytosol; Legend; Disease; Metabolite; Protein; Pathway; Mitochondrial matrix; Multistep process
Notes on components:
- HMG-CoA: referred to as β-Hydroxy-β-methylglutaryl-CoA in the book by Blau et al.
- ACAT1: AKA Acetyl-CoA acetyltransferase
- ACAT2: AKA Acetyl-CoA acetyltransferase
References:
- Blau, Nenad et al. (2014) Physician's Guide to the Diagnosis, Treatment, and Follow-Up of Inherited Metabolic Diseases ISBN: 978-3-642-40337-8.
- Fukao T et al. (1997) Enzymes of ketone body utilization in human tissues: protein and messenger RNA levels of succinyl-coenzyme A (CoA):3-ketoacid CoA transferase and mitochondrial and cytosolic acetoacetyl-CoA thiolases. Pediatr Res. PMID 9380443
- AMM, Morris (2012) Inborn metabolic diseases ISBN: 978-3-642-15720-2.